1,6-anhydro-N-acetylmuramate degradation in Oligella urethralis DNF00040

Class: Amino-sugar metabolism. Proteins placed by automatic annotation (unreviewed entries).

Member: anhydro-N-acetylmuramic acid kinase (EC 2.7.1.170). Genes: anmK (HMPREF2130_03775, A0A095Z9I7)
  1,6-anhydro-N-acetyl-beta-muramate + ATP + H2O = N-acetyl-D-muramate 6-phosphate + ADP + H(+) [RHEA:24952]
